Central Metabolism in Thermus antranikianii DSM 12462
Subsystem of EMBL GEMs Thermus antranikianii DSM 12462, a genome-scale metabolic model of Thermus antranikianii DSM 12462. It holds 5 reactions and 7 genes.
The model file names no subsystems; reactions are grouped by the subsystem or pathway that their identifiers have in BiGG, VMH, KEGG or MetaCyc, so a group may be only a fragment of its pathway.

1. Glycerol-3-phosphate dehydrogenase (FAD), EC 1.1.99.5
   Flavin adenine dinucleotide oxidized + Glycerol 3-phosphate -> Dihydroxyacetone phosphate + Flavin adenine dinucleotide reduced  (cytosol)
   Genes: WP_028494291.1

2. Isobutyryl-CoA mutase, EC 5.4.99.13
   Butanoyl-CoA <-> Isobutyryl-CoA  (cytosol)
   Genes: WP_028493075.1 and WP_028493240.1

3. Inositol 2-dehydrogenase, EC 1.1.1.18
   Myo-Inositol + Nicotinamide adenine dinucleotide -> H+ + Nicotinamide adenine dinucleotide - reduced + 2-Inosose  (cytosol)
   Genes: WP_028493955.1

4. Pyruvate,phosphate dikinase., EC 2.7.9.1
   ATP + Phosphate + Pyruvate -> AMP + H+ + Phosphoenolpyruvate + Diphosphate  (cytosol)
   Genes: WP_038051042.1

5. Ribulose-bisphosphate carboxylase, EC 4.1.1.39
   CO2 + H2O + D-Ribulose 1,5-bisphosphate -> 2 3-Phospho-D-glycerate + 2 H+  (cytosol)
   Genes: WP_028494516.1 and WP_028494517.1